L-valine biosynthesis in Leuconostoc litchii

Class: Amino-acid biosynthesis. Proteins placed by automatic annotation (unreviewed entries).

Sub-pathway: L-valine from pyruvate
Step 1 of 4: acetolactate synthase (EC 2.2.1.6). Genes: ilvB (ESZ47_07440, A0A6P2CK79)
  2 pyruvate + H(+) = (2S)-2-acetolactate + CO2 [RHEA:25249]
Step 2 of 4: ketol-acid reductoisomerase (NADP(+)) (EC 1.1.1.86); ketol-acid reductoisomerase [NAD(P)(+)] (EC 1.1.1.383). Genes: ilvC (ESZ47_07450, A0A6P2CQ98)
  (2R)-2,3-dihydroxy-3-methylbutanoate + NADP(+) = (2S)-2-acetolactate + NADPH + H(+) [RHEA:22068]
  (2R,3R)-2,3-dihydroxy-3-methylpentanoate + NADP(+) = (S)-2-ethyl-2-hydroxy-3-oxobutanoate + NADPH + H(+) [RHEA:13493]
Step 3 of 4: dihydroxy-acid dehydratase (EC 4.2.1.9). Genes: ilvD (ESZ47_08485, A0A6P2CKW3)
  (2R,3R)-2,3-dihydroxy-3-methylpentanoate = (S)-3-methyl-2-oxopentanoate + H2O [RHEA:27694]
  (2R)-2,3-dihydroxy-3-methylbutanoate = 3-methyl-2-oxobutanoate + H2O [RHEA:24809]
Step 4 of 4: branched-chain-amino-acid transaminase (EC 2.6.1.42). Genes: ESZ47_01075 (A0A6P2CP53)
  L-leucine + 2-oxoglutarate = 4-methyl-2-oxopentanoate + L-glutamate [RHEA:18321]
  L-isoleucine + 2-oxoglutarate = (S)-3-methyl-2-oxopentanoate + L-glutamate [RHEA:24801]
  L-valine + 2-oxoglutarate = 3-methyl-2-oxobutanoate + L-glutamate [RHEA:24813]
